Biosynthesis of various plant secondary metabolites - Nitrosomonas europaea
KEGG pathway neu00999
Organism: Nitrosomonas europaea (Prokaryotes > Bacteria > Betaproteobacteria > Nitrosomonas)
Genes are placed on KEGG's reference pathway by orthology. The organism may not use every step.
Class: Metabolism > Biosynthesis of other secondary metabolites

Reactions:
L-Methionine => S-Adenosyl-L-methionine. Orthophosphate + Diphosphate + S-Adenosyl-L-methionine <=> ATP + L-Methionine + H2O (R00177, EC 2.5.1.6). Catalysed by S-adenosylmethionine synthetase: metK (NE0659).
3-Dehydroshikimate => 3,5-Dehydroshikimate. 3-Dehydroshikimate + NADP+ <=> 3,5-Dehydroshikimate + NADPH + H+ (R12885, EC 1.1.1.25). Catalysed by shikimate dehydrogenase: aroE1 (NE1627).
